LPS core biosynthesis in Helicobacter magdeburgensis

Class: Bacterial outer membrane biogenesis. Proteins placed by automatic annotation (unreviewed entries).

Member: lipid IVA 3-deoxy-D-manno-octulosonic acid transferase (EC 2.4.99.12). Genes: LS74_004955 (A0A4U8T2B6)
  lipid IVA (E. coli) + CMP-3-deoxy-beta-D-manno-octulosonate = alpha-Kdo-(2->6)-lipid IVA (E. coli) + CMP + H(+) [RHEA:28066]
